Amino acid metabolism > degradation > lysine > D-2-hydroxyglutarate synthase
Aegilops tauschii, MapMan bin assignment (PLAZA 5.0)

Identifier: 4.2.4.3
Parent bin: Amino acid metabolism > degradation > lysine

Genes assigned to this bin (1):
- AET1Gv20373200
